Organism: Haloarcula limicola. Proteins placed by automatic annotation (unreviewed entries).

Sub-pathway: 2-hydroxy-3-oxobutyl phosphate from D-ribulose 5-phosphate
Step 1 of 1: 3,4-dihydroxy-2-butanone-4-phosphate synthase (EC 4.1.99.12). Genes: ribB (KTS45_14250, A0A8J8C5M8)
  D-ribulose 5-phosphate = (2S)-2-hydroxy-3-oxobutyl phosphate + formate + H(+) [RHEA:18457]

Sub-pathway: riboflavin from 2-hydroxy-3-oxobutyl phosphate and 5-amino-6-(D-ribitylamino)uracil
Step 1 of 2: 6,7-dimethyl-8-ribityllumazine synthase (EC 2.5.1.78). Genes: ribH (KTS45_10495, A0A8J8C3L4)
  (2S)-2-hydroxy-3-oxobutyl phosphate + 5-amino-6-(D-ribitylamino)uracil = 6,7-dimethyl-8-(1-D-ribityl)lumazine + phosphate + 2 H2O + H(+) [RHEA:26152]

Not placed at a step:
Member: 2,5-diamino-6-(ribosylamino)-4(3H)-pyrimidinone 5'-phosphate reductase (EC 1.1.1.302). Genes: KTS45_00110 (A0A8J7Y6N6)
  2,5-diamino-6-(1-D-ribitylamino)pyrimidin-4(3H)-one 5'-phosphate + NADP(+) = 2,5-diamino-6-(1-D-ribosylamino)pyrimidin-4(3H)-one 5'-phosphate + NADPH + H(+) [RHEA:27278]
  2,5-diamino-6-(1-D-ribitylamino)pyrimidin-4(3H)-one 5'-phosphate + NAD(+) = 2,5-diamino-6-(1-D-ribosylamino)pyrimidin-4(3H)-one 5'-phosphate + NADH + H(+) [RHEA:27274]

Pathway: riboflavin biosynthesis (cofactor biosynthesis) in Haloarcula limicola.
